Organism: Amborella trichopoda
Source: MapMan bin assignment (PLAZA 5.0)

Genes assigned to this bin (1):
- ATR0697G189

MapMan bin: Protein biosynthesis > ribosome biogenesis > large ribosomal subunit (LSU) > LSU processome > 60S ribosomal subunit cytoplasmic maturation > elongation-factor-like regulatory GTPase (Efl1)
Identifier: 17.1.2.2.3.4
Parent bin: Protein biosynthesis > ribosome biogenesis > large ribosomal subunit (LSU) > LSU processome > 60S ribosomal subunit cytoplasmic maturation
